Folate biosynthesis - Kaistella flava (ex Peng et al. 2021)
KEGG pathway kfa00790
Organism: Kaistella flava (ex Peng et al. 2021) (Prokaryotes > Bacteria > Bacteroidota > Kaistella)
The steps and any description are KEGG's general ones. This genome's genes are matched to them by orthology.
Only part of this genome's gene assignments is listed here.
Class: Metabolism > Metabolism of cofactors and vitamins

Tetrahydrofolate biosynthesis, GTP => THF (module M00126, partly present):
1) GTP => Formamidopyrimidine nucleoside triphosphate. GTP + H2O <=> Formamidopyrimidine nucleoside triphosphate (R00428, EC 3.5.4.16). Catalysed by GTP cyclohydrolase IA: folE (Q73A0000_10245).
2) Formamidopyrimidine nucleoside triphosphate => 2,5-Diaminopyrimidine nucleoside triphosphate. Formamidopyrimidine nucleoside triphosphate + H2O <=> 2,5-Diaminopyrimidine nucleoside triphosphate + Formate (R05046, EC 3.5.4.16). Catalysed by GTP cyclohydrolase IA: folE.
3) 2,5-Diaminopyrimidine nucleoside triphosphate <=> 2,5-Diamino-6-(5'-triphosphoryl-3',4'-trihydroxy-2'-oxopentyl)-amino-4-oxopyrimidine (R05048, EC 3.5.4.16). Catalysed by GTP cyclohydrolase IA: folE.
4) 2,5-Diamino-6-(5'-triphosphoryl-3',4'-trihydroxy-2'-oxopentyl)-amino-4-oxopyrimidine => 7,8-Dihydroneopterin 3'-triphosphate. 7,8-Dihydroneopterin 3'-triphosphate + H2O <=> 2,5-Diamino-6-(5'-triphosphoryl-3',4'-trihydroxy-2'-oxopentyl)-amino-4-oxopyrimidine (R04639, EC 3.5.4.16). Catalysed by GTP cyclohydrolase IA: folE.
5) 7,8-Dihydroneopterin 3'-triphosphate => Dihydroneopterin phosphate. Reaction R04638.
6) Dihydroneopterin phosphate => 7,8-Dihydroneopterin. Reaction R04621.
7) 7,8-Dihydroneopterin => 6-(Hydroxymethyl)-7,8-dihydropterin. 7,8-Dihydroneopterin <=> Glycolaldehyde + 6-(Hydroxymethyl)-7,8-dihydropterin (R03504, EC 4.1.2.25). Catalysed by 7,8-dihydroneopterin aldolase/epimerase/oxygenase: folB (Q73A0000_09870).
8) 6-(Hydroxymethyl)-7,8-dihydropterin => 6-Hydroxymethyl-7,8-dihydropterin diphosphate. ATP + 6-(Hydroxymethyl)-7,8-dihydropterin <=> AMP + 6-Hydroxymethyl-7,8-dihydropterin diphosphate (R03503, EC 2.7.6.3). Catalysed by 2-amino-4-hydroxy-6-hydroxymethyldihydropteridine diphosphokinase: folK (Q73A0000_14945).
9) From the product of step 7: 6-(Hydroxymethyl)-7,8-dihydropterin => Dihydropteroate. 6-(Hydroxymethyl)-7,8-dihydropterin + 4-Aminobenzoate <=> Dihydropteroate + H2O (R03066, EC 2.5.1.15). Catalysed by dihydropteroate synthase: folP (Q73A0000_02615).
10) From the product of step 8: 6-Hydroxymethyl-7,8-dihydropterin diphosphate => Dihydropteroate. 6-Hydroxymethyl-7,8-dihydropterin diphosphate + 4-Aminobenzoate <=> Diphosphate + Dihydropteroate (R03067, EC 2.5.1.15). Catalysed by dihydropteroate synthase: folP.
11) Dihydropteroate => Dihydrofolate. ATP + Dihydropteroate + L-Glutamate <=> ADP + Orthophosphate + Dihydrofolate (R02237, EC 6.3.2.12, 6.3.2.17). Catalysed by dihydrofolate synthase / folylpolyglutamate synthase: Q73A0000_12015.
12) Dihydrofolate <=> Tetrahydrofolate. Tetrahydrofolate + NAD+ <=> Dihydrofolate + NADH + H+ (R00936, EC 1.5.1.3). Catalysed by dihydrofolate reductase: Q73A0000_14855. Alternatively: Tetrahydrofolate + NADP+ <=> Dihydrofolate + NADPH + H+ (R00939, EC 1.5.1.3). Catalysed by dihydrofolate reductase: Q73A0000_14855.

PreQ1 biosynthesis, GTP => 7-Aminomethyl-7-deazaguanine (module M00988, partly present):
1) GTP => Formamidopyrimidine nucleoside triphosphate. Reaction R00428 (folE), as in step 1 of module M00126.
2) Formamidopyrimidine nucleoside triphosphate => 2,5-Diaminopyrimidine nucleoside triphosphate. Reaction R05046 (folE), as in step 2 of module M00126.
3) 2,5-Diaminopyrimidine nucleoside triphosphate => 2,5-Diamino-6-(5'-triphosphoryl-3',4'-trihydroxy-2'-oxopentyl)-amino-4-oxopyrimidine. Reaction R05048 (folE), as in step 3 of module M00126.
4) 2,5-Diamino-6-(5'-triphosphoryl-3',4'-trihydroxy-2'-oxopentyl)-amino-4-oxopyrimidine => 7,8-Dihydroneopterin 3'-triphosphate. Reaction R04639 (folE), as in step 4 of module M00126.
5) 7,8-Dihydroneopterin 3'-triphosphate => 6-Carboxy-5,6,7,8-tetrahydropterin. 7,8-Dihydroneopterin 3'-triphosphate + H2O <=> 6-Carboxy-5,6,7,8-tetrahydropterin + Acetaldehyde + Triphosphate (R09959, EC 4.1.2.50). Catalysed by 6-pyruvoyltetrahydropterin/6-carboxytetrahydropterin synthase: Q73A0000_00375.
6) 6-Carboxy-5,6,7,8-tetrahydropterin => 7-Carboxy-7-carbaguanine. 6-Carboxy-5,6,7,8-tetrahydropterin <=> 7-Carboxy-7-carbaguanine + Ammonia (R10002, EC 4.3.99.3). Catalysed by 7-carboxy-7-deazaguanine synthase: Q73A0000_13340.
7) 7-Carboxy-7-carbaguanine => 7-Cyano-7-carbaguanine. Reaction R09978.
8) 7-Cyano-7-carbaguanine => 7-Aminomethyl-7-carbaguanine. Reaction R07605.

Further reactions:
* GTP => 2,5-Diamino-6-(5-phospho-D-ribosylamino)pyrimidin-4(3H)-one. GTP + 4 H2O <=> Formate + 2,5-Diamino-6-(5-phospho-D-ribosylamino)pyrimidin-4(3H)-one + 2 Orthophosphate (R00425, EC 3.5.4.25). Catalysed by GTP cyclohydrolase II: ribA (Q73A0000_13815); 3,4-dihydroxy 2-butanone 4-phosphate synthase / GTP cyclohydrolase II: ribB (Q73A0000_09910).
* 7,8-Dihydroneopterin 3'-triphosphate => 6-Pyruvoyltetrahydropterin. 7,8-Dihydroneopterin 3'-triphosphate <=> 6-Pyruvoyltetrahydropterin + Triphosphate (R04286, EC 4.2.3.12). Catalysed by 6-pyruvoyltetrahydropterin/6-carboxytetrahydropterin synthase: Q73A0000_00375.
* 7,8-Dihydroneopterin => 7,8-Dihydroxanthopterin. 7,8-Dihydroneopterin + Oxygen <=> 7,8-Dihydroxanthopterin + Formate + Glycolaldehyde (R11037, EC 1.13.11.81). Catalysed by 7,8-dihydroneopterin aldolase/epimerase/oxygenase: folB.
* 7,8-Dihydroneopterin <=> 7,8-Dihydromonapterin (R11073, EC 5.1.99.8). Catalysed by 7,8-dihydroneopterin aldolase/epimerase/oxygenase: folB.
* Dihydrofolate <=> Folate. Dihydrofolate + NAD+ <=> Folate + NADH + H+ (R02235, EC 1.5.1.3). Catalysed by dihydrofolate reductase: Q73A0000_14855.
* Folate => Tetrahydrofolate. Tetrahydrofolate + 2 NAD+ <=> Folate + 2 NADH + 2 H+ (R00937, EC 1.5.1.3). Catalysed by dihydrofolate reductase: Q73A0000_14855.
* Tetrahydrofolate <=> THF-L-glutamate. ATP + Tetrahydrofolate + L-Glutamate <=> ADP + Orthophosphate + THF-L-glutamate (R00942, EC 6.3.2.17). Catalysed by dihydrofolate synthase / folylpolyglutamate synthase: Q73A0000_12015.
* Folate => Tetrahydrofolate. Tetrahydrofolate + 2 NADP+ <=> Folate + 2 NADPH + 2 H+ (R00940, EC 1.5.1.3). Catalysed by dihydrofolate reductase: Q73A0000_14855.
* Dihydrofolate <=> Folate. Dihydrofolate + NADP+ <=> Folate + NADPH + H+ (R02236, EC 1.5.1.3). Catalysed by dihydrofolate reductase: Q73A0000_14855.
* 4a-Hydroxytetrahydrobiopterin => Dihydrobiopterin. 4a-Hydroxytetrahydrobiopterin <=> Dihydrobiopterin + H2O (R04734, EC 4.2.1.96). Catalysed by 4a-hydroxytetrahydrobiopterin dehydratase: Q73A0000_04635.
* 7,8-Dihydrobiopterin => Tetrahydrobiopterin. Tetrahydrobiopterin + NADP+ <=> 7,8-Dihydrobiopterin + NADPH + H+ (R11765, EC 1.5.1.3). Catalysed by dihydrofolate reductase: Q73A0000_14855.
* Chorismate => 4-Amino-4-deoxychorismate. Chorismate + L-Glutamine <=> 4-Amino-4-deoxychorismate + L-Glutamate (R01716, EC 2.6.1.85). Catalysed by para-aminobenzoate synthetase component I: Q73A0000_11790.
* 4-Amino-4-deoxychorismate => 4-Aminobenzoate. 4-Amino-4-deoxychorismate <=> 4-Aminobenzoate + Pyruvate (R05553, EC 4.1.3.38). Catalysed by 4-amino-4-deoxychorismate lyase: Q73A0000_11795.
* THF-polyglutamate <=> THF-polyglutamate. ATP + THF-polyglutamate(n) + L-Glutamate <=> ADP + Orthophosphate + THF-polyglutamate(n+1) (R04241, EC 6.3.2.17). Catalysed by dihydrofolate synthase / folylpolyglutamate synthase: Q73A0000_12015.
